Oxidative phosphorylation in Agromyces atrinae

Class: Energy metabolism. Proteins placed by automatic annotation (unreviewed entries).

Member: cytochrome-c oxidase (EC 7.1.1.9). Genes: ctaD (ESP50_08555, A0A4Q2M3R8)
  4 Fe(II)-[cytochrome c] + O2 + 8 H(+)(in) = 4 Fe(III)-[cytochrome c] + 2 H2O + 4 H(+)(out) [RHEA:11436]
